One subsystem of KBase model GCF_000011745.1, a genome-scale metabolic model of Candidatus Blochmanniella pennsylvanica str. BPEN: 9 reactions and 6 genes.
The model file names no subsystems; reactions are grouped by the subsystem or pathway that their identifiers have in BiGG, VMH, KEGG or MetaCyc, so a group may be only a fragment of its pathway.

1. D-ribulose 5-phosphate formate-lyase (L-3,4-dihydroxybutan-2-one 4-phosphate-forming), EC 4.1.99.12
   D-Ribulose5-phosphate -> Formate + H+ + 3-4-dihydroxy-2-butanone4-phosphate  (cytosol)
   Genes: BPEN_RS00320 and BPEN_RS02150

2. 5-amino-6-(D-ribitylamino)uracil butanedionetransferase, EC 2.5.1.78
   4--1-D-Ribitylamino-5-aminouracil + 3-4-dihydroxy-2-butanone4-phosphate <-> 2 H2O + Phosphate + H+ + 6-7-Dimethyl-8--1-D-ribityllumazine  (cytosol)
   Genes: BPEN_RS01180

3. 6,7-Dimethyl-8-(1-D-ribityl)lumazine:6,7-dimethyl-8-(1-D-ribityl)lumazine 2,3-butanediyltransferase, EC 2.5.1.9
   H+ + 2 6-7-Dimethyl-8--1-D-ribityllumazine -> Riboflavin + 4--1-D-Ribitylamino-5-aminouracil  (cytosol)
   Genes: BPEN_RS01855

4. ATP:riboflavin 5'-phosphotransferase, EC 2.7.1.26
   ATP + Riboflavin <-> ADP + FMN + H+  (cytosol)
   Genes: BPEN_RS00590

5. ATP:FMN adenylyltransferase, EC 2.7.7.2
   ATP + FMN -> PPi + FAD  (cytosol)
   Genes: BPEN_RS00590

6. GTP 7,8-8,9-dihydrolase (diphosphate-forming), EC 3.5.4.25
   3 H2O + GTP -> PPi + Formate + 3 H+ + 2,5-Diamino-6-(5'-phosphoribosylamino)-4-pyrimidineone  (cytosol)
   Genes: BPEN_RS02150

7. 2,5-Diamino-6-hydroxy-4-(5-phosphoribosylamino)-pyrimidine 2-aminohydrolase, EC 3.5.4.26
   H2O + H+ + 2,5-Diamino-6-(5'-phosphoribosylamino)-4-pyrimidineone -> NH3 + 5-Amino-6--5-phosphoribosylaminouracil  (cytosol)
   Genes: BPEN_RS01175

8. 5-amino-6-(5-phosphoribitylamino)uracil:NADP+ 1'-oxidoreductase, EC 1.1.1.193
   NADP + 5-Amino-6--5-phosphoribitylaminouracil <-> NADPH + H+ + 5-Amino-6--5-phosphoribosylaminouracil  (cytosol)
   Genes: BPEN_RS01175

9. pyrimidine phosphatase, EC 3.1.3.-, 3.1.3.104
   H2O + 5-Amino-6--5-phosphoribitylaminouracil -> Phosphate + 4--1-D-Ribitylamino-5-aminouracil  (cytosol)

Genes: BPEN_RS00320, BPEN_RS02150, BPEN_RS00590, BPEN_RS01180, BPEN_RS01855, BPEN_RS01175

Subsystem: Riboflavin metabolism